A KEGG organism pathway
Organism: Natronococcus occultus (Prokaryotes > Archaea > Methanobacteriota > Natronococcus)
Derived from the reference map by orthology, which does not show that the pathway is active here.

Reactions:
D-Glucose 1-phosphate <=> D-Glucose 6-phosphate (R08639, EC 5.4.2.2). Catalysed by phosphomannomutase / phosphoglucomutase: Natoc_3931.
D-Glucose => D-Glucose 6-phosphate. ATP + D-Glucose <=> ADP + D-Glucose 6-phosphate (R00299, EC 2.7.1.2). Catalysed by glucokinase: Natoc_2130.
D-Glucose + ADP-glucose => alpha,alpha-Trehalose. ADP-glucose + D-Glucose <=> alpha,alpha-Trehalose + ADP (R08946, EC 2.4.1.245). Catalysed by trehalose synthase: Natoc_3903.
alpha,alpha-Trehalose => D-Glucose. alpha,alpha-Trehalose + H2O <=> 2 D-Glucose (R00010, EC 3.2.1.28). Catalysed by alpha,alpha-trehalase: Natoc_0657.
D-Glucose + UDP-glucose => alpha,alpha-Trehalose. UDP-glucose + D-Glucose <=> alpha,alpha-Trehalose + UDP (R11306, EC 2.4.1.245). Catalysed by trehalose synthase: Natoc_3903.
D-Glucose 6-phosphate <=> D-Fructose 6-phosphate (R00771, EC 5.3.1.9). Catalysed by glucose-6-phosphate isomerase: Natoc_0796.
UDP-glucose + D-Glucose 6-phosphate => alpha,alpha'-Trehalose 6-phosphate. UDP-glucose + alpha-D-Glucose 6-phosphate <=> UDP + alpha,alpha'-Trehalose 6-phosphate (R02737, EC 2.4.1.15). Catalysed by trehalose 6-phosphate synthase/phosphatase: Natoc_3238.
alpha,alpha'-Trehalose 6-phosphate => alpha,alpha-Trehalose. alpha,alpha'-Trehalose 6-phosphate + H2O <=> alpha,alpha-Trehalose + Orthophosphate (R02778, EC 3.1.3.12). Catalysed by trehalose 6-phosphate phosphatase: Natoc_3237; trehalose 6-phosphate synthase/phosphatase: Natoc_3238.
Cellobiose => D-Glucose. Cellobiose + H2O <=> 2 D-Glucose (R00306, EC 3.2.1.21). Catalysed by beta-glucosidase: Natoc_1547.
Cellodextrin => Cellobiose + D-Glucose. Cellodextrin + (n-2) H2O <=> (n-2) D-Glucose + Cellobiose (R02887, EC 3.2.1.21). Catalysed by beta-glucosidase: Natoc_1547.
Starch => D-Glucose. Starch + H2O <=> D-Glucose + Starch (R01790, EC 3.2.1.3). Catalysed by glucoamylase: Natoc_2543.
Dextrin => D-Glucose. Dextrin + H2O <=> D-Glucose + Dextrin (R01791, EC 3.2.1.3). Catalysed by glucoamylase: Natoc_2543.
Sucrose => D-Glucose + D-Fructose. Sucrose + H2O <=> D-Fructose + D-Glucose (R00801, EC 3.2.1.26). Catalysed by beta-fructofuranosidase: Natoc_3598.
D-Fructose => D-Fructose 6-phosphate. ATP + D-Fructose <=> ADP + D-Fructose 6-phosphate (R00760, EC 2.7.1.4). Catalysed by fructokinase: Natoc_2608.
Sucrose 6-phosphate => D-Fructose + D-Glucose 6-phosphate. Sucrose 6-phosphate + H2O <=> D-Fructose + D-Glucose 6-phosphate (R03921, EC 3.2.1.26). Catalysed by beta-fructofuranosidase: Natoc_3598.
Sucrose => Levan + D-Glucose. D-Glucose + Levan <=> Sucrose + Levan (R05140, EC 2.4.1.10). Catalysed by levansucrase: Natoc_3599.
beta-D-Glucoside => D-Glucose. beta-D-Glucoside + H2O <=> D-Glucose + ROH (R03527, EC 3.2.1.21). Catalysed by beta-glucosidase: Natoc_1547.

Other genes on the map:
Natoc_2549: glycosyl hydrolase, glucoamylase

Name of this pathway: Starch and sucrose metabolism - Natronococcus occultus
KEGG pathway nou00500
Class: Metabolism > Carbohydrate metabolism
